Organism: Saccharum spontaneum
Source: MapMan bin assignment (PLAZA 5.0)

Genes assigned to this bin (7):
Sspon.02G0028010-2B, Sspon.02G0028010-1A, Sspon.02G0044080-1B, Sspon.02G0028010-4D, Sspon.03G0033870-1B, Sspon.02G0028010-3C, Sspon.03G0033870-1T

MapMan bin: Amino acid metabolism > biosynthesis > shikimate family > shikimate pathway > 3-dehydroquinate dehydratase and shikimate dehydrogenase
Identifier: 4.1.5.1.3
Parent bin: Amino acid metabolism > biosynthesis > shikimate family > shikimate pathway
